Solute transport > carrier-mediated transport > potassium/sodium cation transporter (HKT)
Solanum tuberosum, MapMan bin assignment (PLAZA 5.0)

Identifier: 24.2.19
Parent bin: Solute transport > carrier-mediated transport

Genes assigned to this bin (1):
- LOC102584881 (sodium transporter HKT1)
